# Clip4
Organism: Mus musculus (translated from human by orthology)
Identifier: Q8CI96
Protein name: CAP-Gly domain-containing linker protein 4

Regulation collected from pathway and interaction resources:
1. Ar (Androgen receptor) regulates transcription of Clip4 [HTRIdb; PMID 20610535]
2. Foxp3 (Forkhead box protein P3) regulates transcription of Clip4 [HTRIdb; PMID 20554955]
3. Binding partners, no direction known: App [HINT, InnateDB; PMID 21244100, 21832049]; Jakmip2 [HuRI, IntAct; PMID 25416956, 32296183]; Magea13 [HuRI, IntAct; PMID 25416956, 32296183]; Magea14 [HuRI, IntAct; PMID 25416956, 32296183]; Trim32 [HuRI, IntAct; PMID 25416956, 32296183]